AGORA2 Enterobacter cloacae GGT036, a genome-scale metabolic model of Enterobacter cloacae GGT036: subsystems with one or two reactions

Polycyclic aromatic hydrocarbon degradation
1. Salicylate hydroxylase (EC 1.14.13.1)
   1-Hydroxy-2-naphthoate + 2 proton + Nicotinamide adenine dinucleotide - reduced + O2 => 1,2-Naphthalenediol + Carbon dioxide + Water + Nicotinamide adenine dinucleotide  (cytosol)
   Genes: Enterobacter_cloacae_GGT036__.RAST.CDS.1561
2. salicylate,NADH:oxygen oxidoreductase (1-hydroxylating, decarboxylating), EC 1.14.13.1
   proton + Nicotinamide adenine dinucleotide - reduced + O2 + Salicylic acid, o-Hydroxybenzoic acid => Catechol + Carbon dioxide + Water + Nicotinamide adenine dinucleotide  (cytosol)
   Genes: Enterobacter_cloacae_GGT036__.RAST.CDS.1561

Carbon fixation pathways in prokaryotes
1. 3-Hydroxypropionyl-CoA hydro-lyase
   3-hydroxypropanoyl-CoA(4-) <=> Water + acryloyl-CoA(4-)  (cytosol)
   Genes: Enterobacter_cloacae_GGT036__.RAST.CDS.4352 or Enterobacter_cloacae_GGT036__.RAST.CDS.3256

Aminobenzoate degradation
1. Acylamide aminohydrolase, EC 3.5.1.4
   Benzamide + Water => benzoate + Ammonium  (cytosol)
   Genes: Enterobacter_cloacae_GGT036__.RAST.CDS.1222 or Enterobacter_cloacae_GGT036__.RAST.CDS.868

Transport, extracellular
1. Benzamide diffusion extracellular to periplasm
   Benzamide [extracellular space] <=> Benzamide [periplasm]

Biosynthesis of siderophore group nonribosomal peptides
1. isochorismatase, EC 3.3.2.1
   Water + Isochorismate => 2,3-Dihydro-2,3-dihydroxybenzoate + Pyruvate  (cytosol)
   Genes: Enterobacter_cloacae_GGT036__.RAST.CDS.1183 or (Enterobacter_cloacae_GGT036__.RAST.CDS.2298 or Enterobacter_cloacae_GGT036__.RAST.CDS.962)
2. 2,3-dihydro-2,3-dihydroxybenzoate dehydrogenase, EC 1.3.1.28
   2,3-Dihydro-2,3-dihydroxybenzoate + Nicotinamide adenine dinucleotide <=> 2,3-Dihydroxybenzoate + proton + Nicotinamide adenine dinucleotide - reduced  (cytosol)
   Genes: Enterobacter_cloacae_GGT036__.RAST.CDS.1184

Nucleotide sugar metabolism
1. Glucose-1-Phosphate Thymidylyltransferase, EC 2.7.7.24
   dTTP + D-Glucose 1-phosphate + proton => dTDP-glucose(2-) + Diphosphate  (cytosol)
   Genes: Enterobacter_cloacae_GGT036__.RAST.CDS.3010
2. DTDPglucose 4, 6-Dehydratase, EC 4.2.1.46
   dTDP-glucose(2-) => dTDP-4-dehydro-6-deoxy-alpha-D-glucose(2-) + Water  (cytosol)
   Genes: Enterobacter_cloacae_GGT036__.RAST.CDS.3001 or Enterobacter_cloacae_GGT036__.RAST.CDS.3012

tRNA Charging
1. glutamyl-tRNA reductase, EC 1.2.1.70
   L-Glutamyl-tRNA(Glu) + proton + Nicotinamide adenine dinucleotide phosphate - reduced => L-Glutamate 1-semialdehyde + Nicotinamide adenine dinucleotide phosphate + tRNA (Glu)  (cytosol)
   Genes: Enterobacter_cloacae_GGT036__.RAST.CDS.2655
2. Glutamyl-tRNA synthetase, EC 6.1.1.17
   ATP + L-glutamate + tRNA (Glu) => AMP + L-Glutamyl-tRNA(Glu) + Diphosphate  (cytosol)
   Genes: Enterobacter_cloacae_GGT036__.RAST.CDS.3281

Miscellaneous
1. Carboxylic Acid Dissociation, EC 4.2.1.1
   Carbon dioxide + Water <=> proton + Bicarbonate  (cytosol)
   Genes: Enterobacter_cloacae_GGT036__.RAST.CDS.774 or Enterobacter_cloacae_GGT036__.RAST.CDS.1877 or Enterobacter_cloacae_GGT036__.RAST.CDS.87

Drug metabolism
1. H+/K+ Gastric/Non-Gastric P-ATPase And ABC ATPase, periplasmatic, EC 3.6.3.10, 3.6.3.12
   ATP [cytosol] + Water [cytosol] + potassium [periplasm] => ADP [cytosol] + proton [periplasm] + potassium [cytosol] + hydrogenphosphate [cytosol]
2. NAD(P) transhydrogenase, periplasmatic, EC 1.6.1.1
   2 proton [periplasm] + Nicotinamide adenine dinucleotide - reduced [cytosol] + Nicotinamide adenine dinucleotide phosphate [cytosol] => 2 proton [cytosol] + Nicotinamide adenine dinucleotide [cytosol] + Nicotinamide adenine dinucleotide phosphate - reduced [cytosol]

Squalene and cholesterol synthesis
1. Isopentenyl-Diphosphate D-Isomerase, EC 5.3.3.2
   Isopentenyl diphosphate <=> Dimethylallyl diphosphate  (cytosol)
   Genes: Enterobacter_cloacae_GGT036__.RAST.CDS.3702

Nitrogen metabolism
1. nitric oxide dioxygenase, EC 1.14.12.17
   Nicotinamide adenine dinucleotide - reduced + 2 Nitric oxide + 2 O2 => proton + Nicotinamide adenine dinucleotide + 2 Nitrate  (cytosol)
   Genes: Enterobacter_cloacae_GGT036__.RAST.CDS.3403
2. nitric oxide dioxygenase, EC 1.14.12.17
   Nicotinamide adenine dinucleotide phosphate - reduced + 2 Nitric oxide + 2 O2 => proton + Nicotinamide adenine dinucleotide phosphate + 2 Nitrate  (cytosol)
   Genes: Enterobacter_cloacae_GGT036__.RAST.CDS.3403

Benzoate degradation
1. 3-oxoadipate enol-lactone hydrolase, EC 3.1.1.24
   5-Oxo-4,5-dihydrofuran-2-acetate + Water => 3-Oxoadipate + proton  (cytosol)
   Genes: Enterobacter_cloacae_GGT036__.RAST.CDS.2059

Oxidative phosphorylation
1. Inorganic Diphosphatase, EC 3.6.1.1
   Water + Diphosphate => proton + 2 hydrogenphosphate  (cytosol)
   Genes: Enterobacter_cloacae_GGT036__.RAST.CDS.469

Lipoate metabolism
1. RE1944, EC 2.3.1.65
   ATP + Lipoate <=> lipoyl-AMP(1-) + Diphosphate  (cytosol)
   Genes: Enterobacter_cloacae_GGT036__.RAST.CDS.647 or Enterobacter_cloacae_GGT036__.RAST.CDS.648

Selenoamino acid metabolism
1. Selenophosphate Synthase, EC 2.7.9.3
   ATP + Water + Selenide => AMP + hydrogenphosphate + Selenophosphate  (cytosol)
   Genes: Enterobacter_cloacae_GGT036__.RAST.CDS.1759